Lipid metabolism > glycerolipid biosynthesis > phosphatidylglycerol > phosphatidylglycerophosphate synthase (PGPS)
Durio zibethinus, MapMan bin assignment (PLAZA 5.0)

Identifier: 5.2.7.2
Parent bin: Lipid metabolism > glycerolipid biosynthesis > phosphatidylglycerol

Genes assigned to this bin (2):
- Duzib106G1404
- Duzib114G0756
